RNA processing > RNA surveillance > mRNA deadenylation-dependent decay > XRN4-exoribonuclease cofactor (LARP1)
Setaria viridis, MapMan bin assignment (PLAZA 5.0)

Identifier: 16.4.2.4
Parent bin: RNA processing > RNA surveillance > mRNA deadenylation-dependent decay

Genes assigned to this bin (1):
- LOC117856844 (la-related protein 1A)
